Organism: Blastococcus mobilis. Proteins placed by automatic annotation (unreviewed entries).

Other members. Genes: pafA (SAMN06272737_11079, A0A238WWQ0), pup (SAMN06272737_11074, A0A238WWV3), prcB (SAMN06272737_11076, A0A238WX57), prcA (SAMN06272737_11077, A0A238WX67)

Pathway: proteasomal Pup-dependent pathway (protein degradation) in Blastococcus mobilis.
